Fatty acid degradation - Littorina saxatilis
KEGG pathway lsax00071
Organism: Littorina saxatilis (Eukaryotes > Animals > other Protostomes > Mollusks)
Genes are placed on KEGG's reference pathway by orthology. The organism may not use every step.
Only part of this genome's gene assignments is listed here.
Class: Metabolism > Lipid metabolism

beta-Oxidation (module M00087, complete in this genome)
(1) Palmitoyl-CoA => trans-Hexadec-2-enoyl-CoA. Palmitoyl-CoA + FAD <=> trans-Hexadec-2-enoyl-CoA + FADH2 (R01279, EC 1.3.8.7, 1.3.8.8, 1.3.8.9). Catalysed by acyl-CoA dehydrogenase: 138949042; long-chain-acyl-CoA dehydrogenase: 138946900; very long chain acyl-CoA dehydrogenase: 138946271.
(2) trans-Hexadec-2-enoyl-CoA <=> (S)-3-Hydroxyhexadecanoyl-CoA. (S)-3-Hydroxyhexadecanoyl-CoA <=> trans-Hexadec-2-enoyl-CoA + H2O (R04738, EC 4.2.1.17). Catalysed by enoyl-CoA hydratase: 138951787; enoyl-CoA hydratase / 3-hydroxyacyl-CoA dehydrogenase / 3,2-trans-enoyl-CoA isomerase: 138981449.
(3) (S)-3-Hydroxyhexadecanoyl-CoA <=> 3-Oxopalmitoyl-CoA. (S)-3-Hydroxyhexadecanoyl-CoA + NAD+ <=> 3-Oxopalmitoyl-CoA + NADH + H+ (R04737, EC 1.1.1.35). Catalysed by 3-hydroxyacyl-CoA dehydrogenase: 138959314; enoyl-CoA hydratase / 3-hydroxyacyl-CoA dehydrogenase / 3,2-trans-enoyl-CoA isomerase: 138981449.
(4) 3-Oxopalmitoyl-CoA <=> Tetradecanoyl-CoA + Acetyl-CoA. Tetradecanoyl-CoA + Acetyl-CoA <=> CoA + 3-Oxopalmitoyl-CoA (R03991, EC 2.3.1.16). Catalysed by acetyl-CoA acyltransferase 2: 138971032; acetyl-CoA acyltransferase: 138966420; acetyl-CoA acyltransferase 1: 138981440.
(5) Tetradecanoyl-CoA => trans-Tetradec-2-enoyl-CoA. Tetradecanoyl-CoA + FAD <=> trans-Tetradec-2-enoyl-CoA + FADH2 (R03990, EC 1.3.8.7, 1.3.8.8, 1.3.8.9). Catalysed by acyl-CoA dehydrogenase: 138949042; long-chain-acyl-CoA dehydrogenase: 138946900; very long chain acyl-CoA dehydrogenase: 138946271.
(6) trans-Tetradec-2-enoyl-CoA <=> (S)-3-Hydroxytetradecanoyl-CoA. (S)-3-Hydroxytetradecanoyl-CoA <=> trans-Tetradec-2-enoyl-CoA + H2O (R04740, EC 4.2.1.17). Catalysed by enoyl-CoA hydratase: 138951787; enoyl-CoA hydratase / 3-hydroxyacyl-CoA dehydrogenase / 3,2-trans-enoyl-CoA isomerase: 138981449.
(7) (S)-3-Hydroxytetradecanoyl-CoA <=> 3-Oxotetradecanoyl-CoA. (S)-3-Hydroxytetradecanoyl-CoA + NAD+ <=> 3-Oxotetradecanoyl-CoA + NADH (R04739, EC 1.1.1.35). Catalysed by 3-hydroxyacyl-CoA dehydrogenase: 138959314; enoyl-CoA hydratase / 3-hydroxyacyl-CoA dehydrogenase / 3,2-trans-enoyl-CoA isomerase: 138981449.
(8) 3-Oxotetradecanoyl-CoA <=> Lauroyl-CoA + Acetyl-CoA. Lauroyl-CoA + Acetyl-CoA <=> CoA + 3-Oxotetradecanoyl-CoA (R03858, EC 2.3.1.16). Catalysed by acetyl-CoA acyltransferase 2: 138971032; acetyl-CoA acyltransferase: 138966420; acetyl-CoA acyltransferase 1: 138981440.
(9) Lauroyl-CoA => 2-trans-Dodecenoyl-CoA. Lauroyl-CoA + FAD <=> 2-trans-Dodecenoyl-CoA + FADH2 (R03857, EC 1.3.8.7, 1.3.8.8). Catalysed by acyl-CoA dehydrogenase: 138949042; long-chain-acyl-CoA dehydrogenase: 138946900.
(10) 2-trans-Dodecenoyl-CoA <=> (S)-3-Hydroxydodecanoyl-CoA. (S)-3-Hydroxydodecanoyl-CoA <=> 2-trans-Dodecenoyl-CoA + H2O (R04170, EC 4.2.1.17). Catalysed by enoyl-CoA hydratase: 138951787; enoyl-CoA hydratase / 3-hydroxyacyl-CoA dehydrogenase / 3,2-trans-enoyl-CoA isomerase: 138981449.
(11) (S)-3-Hydroxydodecanoyl-CoA <=> 3-Oxododecanoyl-CoA. (S)-3-Hydroxydodecanoyl-CoA + NAD+ <=> 3-Oxododecanoyl-CoA + NADH + H+ (R04741, EC 1.1.1.35). Catalysed by 3-hydroxyacyl-CoA dehydrogenase: 138959314; enoyl-CoA hydratase / 3-hydroxyacyl-CoA dehydrogenase / 3,2-trans-enoyl-CoA isomerase: 138981449.
(12) 3-Oxododecanoyl-CoA <=> Decanoyl-CoA + Acetyl-CoA. Decanoyl-CoA + Acetyl-CoA <=> CoA + 3-Oxododecanoyl-CoA (R04742, EC 2.3.1.16). Catalysed by acetyl-CoA acyltransferase 2: 138971032; acetyl-CoA acyltransferase: 138966420; acetyl-CoA acyltransferase 1: 138981440.
(13) Decanoyl-CoA => trans-Dec-2-enoyl-CoA. Decanoyl-CoA + FAD <=> trans-Dec-2-enoyl-CoA + FADH2 (R04754, EC 1.3.8.7, 1.3.8.8). Catalysed by acyl-CoA dehydrogenase: 138949042; long-chain-acyl-CoA dehydrogenase: 138946900.
(14) trans-Dec-2-enoyl-CoA <=> (S)-Hydroxydecanoyl-CoA. (S)-Hydroxydecanoyl-CoA <=> trans-Dec-2-enoyl-CoA + H2O (R04744, EC 4.2.1.17). Catalysed by enoyl-CoA hydratase: 138951787; enoyl-CoA hydratase / 3-hydroxyacyl-CoA dehydrogenase / 3,2-trans-enoyl-CoA isomerase: 138981449.
(15) (S)-Hydroxydecanoyl-CoA <=> 3-Oxodecanoyl-CoA. (S)-Hydroxydecanoyl-CoA + NAD+ <=> 3-Oxodecanoyl-CoA + NADH + H+ (R04743, EC 1.1.1.35). Catalysed by 3-hydroxyacyl-CoA dehydrogenase: 138959314; enoyl-CoA hydratase / 3-hydroxyacyl-CoA dehydrogenase / 3,2-trans-enoyl-CoA isomerase: 138981449.
(16) 3-Oxodecanoyl-CoA <=> Octanoyl-CoA + Acetyl-CoA. Octanoyl-CoA + Acetyl-CoA <=> CoA + 3-Oxodecanoyl-CoA (R03778, EC 2.3.1.16). Catalysed by acetyl-CoA acyltransferase 2: 138971032; acetyl-CoA acyltransferase: 138966420; acetyl-CoA acyltransferase 1: 138981440.
(17) Octanoyl-CoA => trans-Oct-2-enoyl-CoA. Octanoyl-CoA + FAD <=> trans-Oct-2-enoyl-CoA + FADH2 (R03777, EC 1.3.8.7, 1.3.8.8). Catalysed by acyl-CoA dehydrogenase: 138949042; long-chain-acyl-CoA dehydrogenase: 138946900.
(18) trans-Oct-2-enoyl-CoA <=> (S)-3-Hydroxyoctanoyl-CoA. (S)-3-Hydroxyoctanoyl-CoA <=> trans-Oct-2-enoyl-CoA + H2O (R04746, EC 4.2.1.17). Catalysed by enoyl-CoA hydratase: 138951787; enoyl-CoA hydratase / 3-hydroxyacyl-CoA dehydrogenase / 3,2-trans-enoyl-CoA isomerase: 138981449.
(19) (S)-3-Hydroxyoctanoyl-CoA <=> 3-Oxooctanoyl-CoA. (S)-3-Hydroxyoctanoyl-CoA + NAD+ <=> 3-Oxooctanoyl-CoA + NADH + H+ (R04745, EC 1.1.1.35). Catalysed by 3-hydroxyacyl-CoA dehydrogenase: 138959314; enoyl-CoA hydratase / 3-hydroxyacyl-CoA dehydrogenase / 3,2-trans-enoyl-CoA isomerase: 138981449.
(20) 3-Oxooctanoyl-CoA <=> Hexanoyl-CoA + Acetyl-CoA. Hexanoyl-CoA + Acetyl-CoA <=> CoA + 3-Oxooctanoyl-CoA (R04747, EC 2.3.1.16). Catalysed by acetyl-CoA acyltransferase 2: 138971032; acetyl-CoA acyltransferase: 138966420; acetyl-CoA acyltransferase 1: 138981440.
(21) Hexanoyl-CoA => trans-Hex-2-enoyl-CoA. Hexanoyl-CoA + FAD <=> trans-Hex-2-enoyl-CoA + FADH2 (R04751, EC 1.3.8.1, 1.3.8.5, 1.3.8.7, 1.3.8.8). Catalysed by butyryl-CoA dehydrogenase: 138975614; acyl-CoA dehydrogenase: 138949042; long-chain-acyl-CoA dehydrogenase: 138946900; short-chain 2-methylacyl-CoA dehydrogenase: 138981206.
(22) trans-Hex-2-enoyl-CoA <=> (S)-Hydroxyhexanoyl-CoA. (S)-Hydroxyhexanoyl-CoA <=> trans-Hex-2-enoyl-CoA + H2O (R04749, EC 4.2.1.17). Catalysed by enoyl-CoA hydratase: 138951787; enoyl-CoA hydratase / 3-hydroxyacyl-CoA dehydrogenase / 3,2-trans-enoyl-CoA isomerase: 138981449.
(23) (S)-Hydroxyhexanoyl-CoA <=> 3-Oxohexanoyl-CoA. (S)-Hydroxyhexanoyl-CoA + NAD+ <=> 3-Oxohexanoyl-CoA + NADH + H+ (R04748, EC 1.1.1.35). Catalysed by 3-hydroxyacyl-CoA dehydrogenase: 138959314; enoyl-CoA hydratase / 3-hydroxyacyl-CoA dehydrogenase / 3,2-trans-enoyl-CoA isomerase: 138981449.
(24) 3-Oxohexanoyl-CoA <=> Butanoyl-CoA + Acetyl-CoA. Acetyl-CoA + Butanoyl-CoA <=> CoA + 3-Oxohexanoyl-CoA (R01177, EC 2.3.1.16). Catalysed by acetyl-CoA acyltransferase 2: 138971032; acetyl-CoA acyltransferase: 138966420; acetyl-CoA acyltransferase 1: 138981440.
(25) Butanoyl-CoA => Crotonoyl-CoA. Butanoyl-CoA + FAD <=> FADH2 + Crotonoyl-CoA (R01175, EC 1.3.8.1, 1.3.8.7). Catalysed by butyryl-CoA dehydrogenase: 138975614; acyl-CoA dehydrogenase: 138949042; short-chain 2-methylacyl-CoA dehydrogenase: 138981206.
(26) Crotonoyl-CoA <=> (S)-3-Hydroxybutanoyl-CoA. (S)-3-Hydroxybutanoyl-CoA <=> Crotonoyl-CoA + H2O (R03026, EC 4.2.1.17). Catalysed by enoyl-CoA hydratase: 138951787; enoyl-CoA hydratase / 3-hydroxyacyl-CoA dehydrogenase / 3,2-trans-enoyl-CoA isomerase: 138981449.
(27) (S)-3-Hydroxybutanoyl-CoA <=> Acetoacetyl-CoA. (S)-3-Hydroxybutanoyl-CoA + NAD+ <=> Acetoacetyl-CoA + NADH + H+ (R01975, EC 1.1.1.35). Catalysed by 3-hydroxyacyl-CoA dehydrogenase: 138959314; enoyl-CoA hydratase / 3-hydroxyacyl-CoA dehydrogenase / 3,2-trans-enoyl-CoA isomerase: 138981449.
(28) Acetoacetyl-CoA <=> Acetyl-CoA. 2 Acetyl-CoA <=> CoA + Acetoacetyl-CoA (R00238, EC 2.3.1.16). Catalysed by acetyl-CoA acyltransferase 2: 138971032; acetyl-CoA acyltransferase: 138966420; acetyl-CoA acyltransferase 1: 138981440.

Further reactions
  Hexadecanoic acid <=> Palmitoyl-CoA. ATP + Hexadecanoic acid + CoA <=> AMP + Palmitoyl-CoA + Diphosphate (R01280, EC 6.2.1.3). Catalysed by long-chain-fatty-acid---CoA ligase: 138983875; long-chain-fatty-acid---CoA ligase: 138980296.
  L-Palmitoylcarnitine => Palmitoyl-CoA. Palmitoyl-CoA + L-Carnitine <=> CoA + L-Palmitoylcarnitine (R01923, EC 2.3.1.21). Catalysed by carnitine O-palmitoyltransferase 2: 138964578.
  Glutaryl-CoA => Crotonoyl-CoA. Glutaryl-CoA + FAD <=> FADH2 + Crotonoyl-CoA + CO2 (R02487, EC 1.3.8.6). Catalysed by glutaryl-CoA dehydrogenase: 138966272.
  cis,cis-3,6-Dodecadienoyl-CoA <=> trans,cis-Lauro-2,6-dienoyl-CoA (R04756, EC 5.3.3.8). Catalysed by enoyl-CoA hydratase / 3-hydroxyacyl-CoA dehydrogenase / 3,2-trans-enoyl-CoA isomerase: 138981449.
  Primary alcohol <=> Aldehyde. Primary alcohol + NAD+ <=> Aldehyde + NADH + H+ (R00623, EC 1.1.1.1). Catalysed by S-(hydroxymethyl)glutathione dehydrogenase / alcohol dehydrogenase: 138958602.
  Aldehyde <=> Fatty acid. Aldehyde + NAD+ + H2O <=> Fatty acid + NADH + H+ (R00631, EC 1.2.1.3). Catalysed by aldehyde dehydrogenase family 9 member A1: 138982054; aldehyde dehydrogenase family 7 member A1: 138983552.

Modules complete in this genome
  beta-Oxidation, acyl-CoA synthesis (M00086)
  beta-Oxidation (M00087)
